A KEGG organism pathway
Organism: Desulfoglaeba alkanexedens (Prokaryotes > Bacteria > Thermodesulfobacteriota > Desulfoglaeba)
The steps and any description are KEGG's general ones. This genome's genes are matched to them by orthology.

Interactions and regulation (reference wiring, genes placed by orthology)
  Orthophosphate is linked to FDQ92_13455 [phoR] (relation type not given).
  FDQ92_13455 [phoR] activates FDQ92_13450 [phoB]/FDQ92_01565 [phoB] by phosphorylation.
  FDQ92_13450 [phoB]/FDQ92_01565 [phoB] induces expression of FDQ92_13955 [ALP].
  FDQ92_05275 [regX3] induces expression of FDQ92_13955 [ALP] and FDQ92_13480 [pstS]/FDQ92_05720 [pstS].
  FDQ92_01010 [cpxR]/FDQ92_10545 [cpxR] induces expression of FDQ92_02075 [degP].
  glnD/FDQ92_06615 [glnD] activates FDQ92_10350 [glnB]/FDQ92_10415 [glnB]/FDQ92_03970 [glnB].
  Zinc cation/Lead is linked to FDQ92_12660 [zraS]/FDQ92_13800 [zraS]/FDQ92_12690 [zraS] (relation type not given).
  FDQ92_12660 [zraS]/FDQ92_13800 [zraS]/FDQ92_12690 [zraS] activates FDQ92_12655 [zraR] group (FDQ92_12655 [zraR], FDQ92_04615 [zraR], FDQ92_07305 [zraR], FDQ92_07375 [zraR], FDQ92_07395 [zraR], FDQ92_07525 [zraR]) by phosphorylation.
  FDQ92_12655 [zraR] group induces expression of FDQ92_05270 [zraP].
  Nitrogen is linked to FDQ92_14035 [ntrY] (relation type not given).
  FDQ92_14035 [ntrY] activates FDQ92_14040 [ntrX] by phosphorylation.
  FDQ92_14040 [ntrX] induces expression of FDQ92_10340 [nifA]/FDQ92_11815 [nifA].
  FDQ92_04645 [atoC]/FDQ92_04680 [atoC]/FDQ92_01015 [atoC] induces expression of FDQ92_13940 [ACAT] group (FDQ92_13940 [ACAT], FDQ92_01695 [ACAT], FDQ92_14860 [ACAT], FDQ92_11340 [ACAT], FDQ92_12280 [ACAT], FDQ92_12470 [ACAT], FDQ92_12475 [ACAT], FDQ92_13115 [ACAT]).
  FDQ92_10990 [pilS] activates the complex of FDQ92_08325 [pilR] + rpoN by phosphorylation.
  The complex of FDQ92_08325 [pilR] + rpoN induces expression of FDQ92_11020 [pilA].
  The complex of FDQ92_11170 [cheA] + FDQ92_04765 [mcp] group (FDQ92_04765 [mcp], FDQ92_04770 [mcp], FDQ92_13870 [mcp], FDQ92_14235 [mcp], FDQ92_13215 [mcp]) + FDQ92_12575 [cheW] activates FDQ92_11155 [cheY]/FDQ92_11165 [cheY]/FDQ92_12565 [cheY] and FDQ92_12570 [cheB] by phosphorylation.
  FDQ92_12570 [cheB] inhibits FDQ92_04765 [mcp] group by demethylation.
  FDQ92_11145 [cheR] activates FDQ92_04765 [mcp] group by methylation.
  FDQ92_05770 [regA] induces expression of FDQ92_10340 [nifA]/FDQ92_11815 [nifA], FDQ92_00310 [cydA] and cydB.
  flgM inhibits FDQ92_11260 [fliA].

Genes
  FDQ92_13455: cell wall metabolism sensor histidine kinase WalK [K07636; EC 2.7.13.3]
  FDQ92_13450: response regulator [K07657]
  FDQ92_01565: response regulator [K07657]
  FDQ92_13955: alkaline phosphatase [K01077; EC 3.1.3.1]
  FDQ92_05275: response regulator [K07776]
  FDQ92_13480: phosphate ABC transporter substrate-binding protein [K02040]
  FDQ92_05720: PstS family phosphate ABC transporter substrate-binding protein [K02040]
  FDQ92_01010: response regulator [K07662]
  FDQ92_10545: response regulator [K07662]
  FDQ92_02075: DegQ family serine endoprotease [K04771; EC 3.4.21.107]
  arnB (FDQ92_14870): UDP-4-amino-4-deoxy-L-arabinose aminotransferase [K07806; EC 2.6.1.87]
  FDQ92_05305: flagellin [K02406]
  FDQ92_11260: FliA/WhiG family RNA polymerase sigma factor [K02405]
  FDQ92_11320: flagellar motor protein [K02556]
  FDQ92_04575: response regulator [K07668]
  dnaA (FDQ92_04135): chromosomal replication initiator protein DnaA [K02313]
  csrA (FDQ92_10165): carbon storage regulator CsrA [K03563]
  FDQ92_12760: Flp family type IVb pilin [K02651]
  cpaB (FDQ92_12770): Flp pilus assembly protein CpaB [K02279]
  FDQ92_12775: type II and III secretion system protein family protein [K02280]
  FDQ92_12795: hypothetical protein [K02282]
  FDQ92_12800: CpaF family protein [K02283; EC 7.4.2.8]
  FDQ92_12805: type II secretion system F family protein [K12510]
  FDQ92_12810: type II secretion system F family protein [K12511]
  glnD (FDQ92_10355): [protein-PII] uridylyltransferase [K00990; EC 2.7.7.59]
  FDQ92_06615: HD domain-containing protein [K00990; EC 2.7.7.59]
  FDQ92_10350: P-II family nitrogen regulator [K04751]
  FDQ92_10415: P-II family nitrogen regulator [K04751]
  FDQ92_03970: P-II family nitrogen regulator [K04751]
  glnA (FDQ92_10360): type I glutamate--ammonia ligase [K01915; EC 6.3.1.2]
  FDQ92_14035: HAMP domain-containing protein [K13598; EC 2.7.13.3]
  FDQ92_14040: sigma-54-dependent Fis family transcriptional regulator [K13599]
  FDQ92_10340: GAF domain-containing protein [K02584]
  FDQ92_11815: GAF domain-containing protein [K02584]
  FDQ92_12660: histidine kinase [K07709; EC 2.7.13.3]
  FDQ92_13800: two-component sensor histidine kinase [K07709; EC 2.7.13.3]
  FDQ92_12690: response regulator [K07709; EC 2.7.13.3]
  FDQ92_12655: sigma-54-dependent Fis family transcriptional regulator [K07713]
  FDQ92_04615: HAMP domain-containing protein [K07713]
  FDQ92_07305: hypothetical protein [K07713]
  FDQ92_07375: PAS domain S-box protein [K07713]
  FDQ92_07395: PAS domain S-box protein [K07713]
  FDQ92_07525: sigma-54-dependent Fis family transcriptional regulator [K07713]
  FDQ92_05270: hypothetical protein [K07803]
  FDQ92_04645: sigma-54-dependent Fis family transcriptional regulator [K07714]
  FDQ92_04680: PAS domain-containing protein [K07714]
  FDQ92_01015: sigma-54-dependent Fis family transcriptional regulator [K07714]
  FDQ92_13940: acetyl-CoA acetyltransferase [K00626; EC 2.3.1.9]
  FDQ92_01695: acetyl-CoA C-acetyltransferase [K00626; EC 2.3.1.9]
  FDQ92_14860: hypothetical protein [K00626; EC 2.3.1.9]
  FDQ92_11340: acetyl-CoA acetyltransferase [K00626; EC 2.3.1.9]
  FDQ92_12280: propanoyl-CoA acyltransferase [K00626; EC 2.3.1.9]
  FDQ92_12470: hypothetical protein [K00626; EC 2.3.1.9]
  FDQ92_12475: thiolase family protein [K00626; EC 2.3.1.9]
  FDQ92_13115: thiolase family protein [K00626; EC 2.3.1.9]
  FDQ92_10990: PAS domain S-box protein [K02668; EC 2.7.13.3]
  FDQ92_08325: sigma-54-dependent Fis family transcriptional regulator [K02667]
  rpoN (FDQ92_13365): RNA polymerase factor sigma-54 [K03092]
  FDQ92_11020: prepilin-type N-terminal cleavage/methylation domain-containing protein [K02650]
  FDQ92_10535: sigma-54-dependent Fis family transcriptional regulator [K07715]
  FDQ92_11145: protein-glutamate O-methyltransferase CheR [K00575; EC 2.1.1.80]
  FDQ92_04765: hypothetical protein [K03406]
  FDQ92_04770: hypothetical protein [K03406]
  FDQ92_13870: hypothetical protein [K03406]
  FDQ92_14235: chemotaxis protein [K03406]
  FDQ92_13215: hypothetical protein [K03406]
  FDQ92_12575: purine-binding chemotaxis protein CheW [K03408]
  FDQ92_11170: chemotaxis protein CheA [K03407; EC 2.7.13.3]
  FDQ92_11155: response regulator [K03413]
  FDQ92_11165: response regulator [K03413]
  FDQ92_12565: response regulator [K03413]
  FDQ92_12570: chemotaxis response regulator protein-glutamate methylesterase [K03412; EC 3.1.1.61, 3.5.1.44]
  FDQ92_11105: response regulator [K13587; EC 2.7.13.3]
  FDQ92_08950: Crp/Fnr family transcriptional regulator [K10914]
  FDQ92_05770: response regulator [K15012]
  FDQ92_00310: cytochrome ubiquinol oxidase subunit I [K00425; EC 7.1.1.7]
  cydB (FDQ92_00315): cytochrome d ubiquinol oxidase subunit II [K00426; EC 7.1.1.7]
  FDQ92_03545: TolC family outer membrane protein [K12340]
  FDQ92_07760: TolC family protein [K12340]
  FDQ92_08765: hypothetical protein [K12340]
  FDQ92_00775: hypothetical protein [K01991]
  FDQ92_00580: UDP-N-acetylglucosamine 2-epimerase (non-hydrolyzing) [K01791; EC 5.1.3.14]
  flgM (FDQ92_11190): flagellar biosynthesis anti-sigma factor FlgM [K02398]

Name of this pathway: Two-component system - Desulfoglaeba alkanexedens
KEGG pathway dax02020
Class: Environmental Information Processing > Signal transduction
